Glycine cleavage in Miltoncostaea marina SCSIO 60955

Genome GCF_018141525.1 (Actinomycetota); 5 of 5 orthologous groups present.

- GcvP1, Glycine cleavage system protein P (pyridoxal-binding), N-terminal domain (COG0403; EC 1.4.4.2): ITJ85_RS10420 (WP_217913038.1, 460 aa)
- GcvP2, Glycine cleavage system protein P (pyridoxal-binding), C-terminal domain (COG1003; EC 1.4.4.2): ITJ85_RS10415 (WP_217913037.1, 504 aa)
- GcvT, Glycine cleavage system protein T (aminomethyltransferase) (COG0404; EC 2.1.2.10): ITJ85_RS10430 (WP_217913040.1, 365 aa)
- GcvH, Glycine cleavage system protein H (lipoate-binding) (COG0509): ITJ85_RS10425 (WP_217913039.1, 131 aa)
- Lpd, Dihydrolipoyl dehydrogenase (COG1249; EC 1.8.1.4): ITJ85_RS03420 (WP_217914957.1, 457 aa), ITJ85_RS14330 (WP_217913781.1, 476 aa), ITJ85_RS14955 (WP_217913902.1, 448 aa)
